Organism: Streptomyces capillispiralis. Proteins placed by automatic annotation (unreviewed entries).

Other members. Genes: efp (FHX78_115794, A0A561TNS9)

Pathway: polypeptide chain elongation (protein biosynthesis) in Streptomyces capillispiralis.
